Organism: Rhinopomastus cyanomelas. Proteins placed by automatic annotation (unreviewed entries).

Other members. Genes: Cox6c2 (RHICYA_R16196, A0A7L1N0Y0), Cox6a1 (RHICYA_R09040, A0A7L1N2Q6), Cox5a (RHICYA_R01623, A0A7L1N418), Cox7b (RHICYA_R06944, A0A7L1N4R3), Cox4i1 (RHICYA_R04676, A0A7L1N820), Cox7c (RHICYA_R04458, A0A7L1NUI1), Cox8a (RHICYA_R10406, A0A7L1NZZ9)

Pathway: oxidative phosphorylation (energy metabolism) in Rhinopomastus cyanomelas.
